Path2Models BMID000000141879: Reactions with no subsystem (part 3 of 5)
Organism: Psychrobacter cryohalolentis (strain K5)
655 reactions and 397 genes.

258. MNXR62701_i
   H(+) + NADPH + selenodiglutathione(2-) ⇌ H(+) + NADP(+) + glutathione + glutathioselenol(1-)  (intracellular)

259. MNXR62674_i, EC 1.8.4.9
   3 H(+) + selenous acid + AMP + glutathione disulfide(2-) ⇌ 2 H(+) + adenosine 5'-phosphoselenate + 2 glutathione  (intracellular)

260. MNXR20655_i, EC 1.8.4.-
   2 glutathione + an oxidized glutaredoxin ⇌ glutathione disulfide(2-) + a reduced glutaredoxin  (intracellular)

261. MNXR24028_i, EC 1.20.4.1
   H2O + arsenite(1-) + an oxidized glutaredoxin ⇌ a reduced glutaredoxin + arsenate(2-)  (intracellular)
   Genes: MetaCyc_GHE9_1496_MONOMER

262. MNXR23659_i, EC 2.3.2.2
   hypoglycin A + glutathione ⇌ hypoglycin B + L-cysteinylglycine  (intracellular)
   Genes: MetaCyc_GHE9_1251_MONOMER

263. MNXR63158_i, EC 2.5.1.18
   glutathione + 4-hydroxynon-2-enal ⇌ 4-hydroxy-2-nonenal-glutathione conjugate  (intracellular)
   Genes: MetaCyc_GHE9_1411_MONOMER

264. MNXR20437_i, EC 2.5.1.18
   glutathione + RX ⇌ HX + a glutathione-toxin conjugate  (intracellular)
   Genes: MetaCyc_GHE9_1411_MONOMER

265. MNXR61974_i, EC 2.5.1.18
   H(+) + 2,4-dinitrophenyl-S-glutathione + Cl(-) ⇌ 1-chloro-2,4-dinitrobenzene + glutathione  (intracellular)
   Genes: MetaCyc_GHE9_1411_MONOMER

266. MNXR20969_i, EC 1.1.1.100
   H(+) + a 3-oxo-cis-Δ9-hexadecenoyl-[acp] + NADPH ⇌ a 3R-hydroxy cis Δ9-hexadecenoyl-[acp] + NADP(+)  (intracellular)
   Genes: MetaCyc_GHE9_533_MONOMER

267. MNXR20970_i, EC 4.2.1.59
   a 3R-hydroxy cis Δ9-hexadecenoyl-[acp] ⇌ a trans-Δ3-cis-Δ9-hexadecenoyl-[acp] + H2O  (intracellular)

268. MNXR20971_i, EC 1.3.1.10
   H(+) + a trans-Δ3-cis-Δ9-hexadecenoyl-[acp] + NADPH ⇌ NADP(+) + a palmitoleoyl-[acp]  (intracellular)

269. MNXR37224_i, EC 2.3.1.-
   (KDO)2-(palmitoleoyl)-lipid IVA + holo-[acyl-carrier protein] ⇌ a palmitoleoyl-[acp] + (KDO)2-lipid IVA  (intracellular)

270. MNXR36778_i, EC 2.3.1.179
   a 3-oxo-cis-vaccenoyl-[acp] + CO(2) + holo-[acyl-carrier protein] ⇌ a palmitoleoyl-[acp] + a malonyl-[acp]  (intracellular)

271. MNXR37888_i, EC 3.1.2.14
   H2O + a palmitoleoyl-[acp] ⇌ H(+) + holo-[acyl-carrier protein] + palmitoleate  (intracellular)

272. MNXR47463_i, EC 2.3.1.41
   CO(2) + an acetoacetyl-[acp] + holo-[acyl-carrier protein] ⇌ acetyl-[acyl-carrier protein] + a malonyl-[acp]  (intracellular)
   Genes: MetaCyc_GHE9_2233_MONOMER or MetaCyc_GHE9_2320_MONOMER or MetaCyc_GHE9_349_MONOMER

273. MNXR64018_i, EC 2.3.1.41
   a cis-delta19-C38:1-[acp] + a malonyl-[acp] ⇌ a cis-delta21-3-oxo-C40:1-[acp] + CO(2) + holo-[acyl-carrier protein]  (intracellular)
   Genes: MetaCyc_GHE9_2233_MONOMER or MetaCyc_GHE9_2320_MONOMER

274. MNXR64043_i, EC 1.1.1.100
   H(+) + a cis-delta21-3-oxo-C40:1-[acp] + NADPH ⇌ a cis-delta21-3-hydroxyC40:1-[acp] + NADP(+)  (intracellular)
   Genes: MetaCyc_GHE9_533_MONOMER

275. MNXR62742_i, EC 1.1.1.100
   H(+) + NADPH + a 3-oxo-docosapentaenoyl [acp] ⇌ NADP(+) + 3R-hydroxy-docosapentaenoyl [acp]  (intracellular)
   Genes: MetaCyc_GHE9_533_MONOMER

276. MNXR64056_i, EC 1.1.1.100
   H(+) + a cis,cis-delta7,25-3-oxo-C44:2-[acp] + NADPH ⇌ a cis,cis-delta7,25-3-hydroxyC44:2-[acp] + NADP(+)  (intracellular)
   Genes: MetaCyc_GHE9_533_MONOMER or MetaCyc_GHE9_1099_MONOMER

277. MNXR64017_i, EC 1.1.1.100
   H(+) + a cis,cis-delta15,33-3-oxo-C52:2-[acp] + NADPH ⇌ a cis,cis-delta15,33-3-hydroxy C52:2-[acp] + NADP(+)  (intracellular)
   Genes: MetaCyc_GHE9_533_MONOMER or MetaCyc_GHE9_1099_MONOMER

278. MNXR64024_i, EC 1.1.1.100
   H(+) + a cis,cis-delta5,23-3-oxo-C42:2-[acp] + NADPH ⇌ a cis,cis-delta5,23-3-hydroxyC42:2-[acp] + NADP(+)  (intracellular)
   Genes: MetaCyc_GHE9_533_MONOMER or MetaCyc_GHE9_1099_MONOMER

279. MNXR64091_i, EC 1.1.1.100
   H(+) + a cis,cis-delta19,31-3-oxo-C50:2-[acp] + NADPH ⇌ a cis,cis-delta19,31-3-hydroxyC50:2-[acp] + NADP(+)  (intracellular)
   Genes: MetaCyc_GHE9_533_MONOMER or MetaCyc_GHE9_1099_MONOMER

280. MNXR21510_i, EC 1.1.1.100
   H(+) + a 3-oxo-pimelyl-[acp] methyl ester + NADPH ⇌ a 3R-hydroxypimelyl-[acp] methyl ester + NADP(+)  (intracellular)
   Genes: MetaCyc_GHE9_533_MONOMER

281. MNXR64040_i, EC 1.1.1.100
   H(+) + a cis,cis-delta7,19-3-oxo-C38:2-[acp] + NADPH ⇌ a cis,cis-delta7,19-3-hydroxyC38:2-[acp] + NADP(+)  (intracellular)
   Genes: MetaCyc_GHE9_533_MONOMER or MetaCyc_GHE9_1099_MONOMER

282. MNXR64074_i, EC 1.1.1.100
   H(+) + a cis,cis-delta21,39-3-oxo-C58:2-[acp] + NADPH ⇌ a cis,cis-delta21,39-3-hydroxyC58:2-[acp] + NADP(+)  (intracellular)
   Genes: MetaCyc_GHE9_533_MONOMER or MetaCyc_GHE9_1099_MONOMER

283. MNXR64085_i, EC 1.1.1.100
   H(+) + a cis,cis-delta11,29-3-oxo-C48:2-[acp] + NADPH ⇌ a cis,cis-delta11,29-3-hydroxy C48:2-[acp] + NADP(+)  (intracellular)
   Genes: MetaCyc_GHE9_533_MONOMER or MetaCyc_GHE9_1099_MONOMER

284. MNXR20965_i, EC 1.1.1.100
   H(+) + a 3-oxo-cis-Δ7-tetradecenoyl-[acp] + NADPH ⇌ a 3R-hydroxy cis Δ7-tetradecenoyl-[acp] + NADP(+)  (intracellular)
   Genes: MetaCyc_GHE9_533_MONOMER or MetaCyc_GHE9_1099_MONOMER

285. MNXR20966_i, EC 4.2.1.59
   a 3R-hydroxy cis Δ7-tetradecenoyl-[acp] ⇌ a trans-Δ3-cis-Δ7-tetradecenoyl-[acp] + H2O  (intracellular)

286. MNXR20967_i, EC 1.3.1.10
   H(+) + a trans-Δ3-cis-Δ7-tetradecenoyl-[acp] + NADPH ⇌ a cis-Δ7-tetradecenoyl-[acp] + NADP(+)  (intracellular)

287. MNXR37316_i, EC 2.3.1.41
   a 3-oxo-cis-Δ9-hexadecenoyl-[acp] + CO(2) + holo-[acyl-carrier protein] ⇌ a cis-Δ7-tetradecenoyl-[acp] + a malonyl-[acp]  (intracellular)
   Genes: MetaCyc_GHE9_2233_MONOMER or MetaCyc_GHE9_2320_MONOMER

288. MNXR37880_i, EC 2.3.1.41
   CO(2) + a 3-oxo-hexanoyl-[acp] + holo-[acyl-carrier protein] ⇌ a butyryl-[acp] + a malonyl-[acp]  (intracellular)
   Genes: MetaCyc_GHE9_2233_MONOMER or MetaCyc_GHE9_2320_MONOMER

289. MNXR23948_i, EC 1.3.1.9
   H(+) + NADH(2-) + a crotonyl-[acp] ⇌ a butyryl-[acp] + NAD(+)  (intracellular)

290. MNXR23954_i, EC 1.3.1.9
   H(+) + NADH(2-) + a trans hexadecenoyl-[acp] ⇌ a palmitoyl-[acp] + NAD(+)  (intracellular)

291. MNXR37887_i, EC 3.1.2.14
   H2O + a palmitoyl-[acp] ⇌ H(+) + palmitate + holo-[acyl-carrier protein]  (intracellular)

292. MNXR64033_i, EC 2.3.1.41
   a cis-delta7-C26:1-[acp] + a malonyl-[acp] ⇌ a cis-delta9-3-oxo-C28:1-[acp] + CO(2) + holo-[acyl-carrier protein]  (intracellular)
   Genes: MetaCyc_GHE9_2233_MONOMER or MetaCyc_GHE9_2320_MONOMER

293. MNXR64035_i, EC 1.1.1.100
   H(+) + a cis-delta9-3-oxo-C28:1-[acp] + NADPH ⇌ a cis-delta9-3-hydroxyC28:1-[acp] + NADP(+)  (intracellular)
   Genes: MetaCyc_GHE9_533_MONOMER

294. MNXR23892_i, EC 1.1.1.100
   H(+) + a 3-oxo-cis-vaccenoyl-[acp] + NADPH ⇌ a (R)-3-hydroxy-cis-vaccenoyl-[acp] + NADP(+)  (intracellular)
   Genes: MetaCyc_GHE9_533_MONOMER

295. MNXR23893_i, EC 4.2.1.59
   a (R)-3-hydroxy-cis-vaccenoyl-[acp] ⇌ a cis-vaccen-2-enoyl-[acp] + H2O  (intracellular)

296. MNXR23894_i
   H(+) + a cis-vaccen-2-enoyl-[acp] + NADPH ⇌ a cis-vaccenoyl-[acp] + NADP(+)  (intracellular)

297. MNXR37890_i, EC 3.1.2.14
   H(+) + cis-vaccenate + holo-[acyl-carrier protein] ⇌ a cis-vaccenoyl-[acp] + H2O  (intracellular)

298. MNXR64031_i, EC 1.1.1.100
   H(+) + a cis,cis-delta13,25-3-oxo-C44:2-[acp] + NADPH ⇌ a cis,cis-delta13,25-3-hydroxyC44:2-[acp] + NADP(+)  (intracellular)
   Genes: MetaCyc_GHE9_533_MONOMER or MetaCyc_GHE9_1099_MONOMER

299. MNXR64021_i, EC 1.1.1.100
   H(+) + a cis-delta11-3-oxo-C30:1-[acp] + NADPH ⇌ a cis-delta11-3-hydroxyC30:1-[acp] + NADP(+)  (intracellular)
   Genes: MetaCyc_GHE9_533_MONOMER

300. MNXR64079_i, EC 1.1.1.100
   H(+) + a cis,cis-delta17,29-3-oxo-C48:2-[acp] + NADPH ⇌ a cis,cis-delta17,29-3-hydroxyC48:2-[acp] + NADP(+)  (intracellular)
   Genes: MetaCyc_GHE9_533_MONOMER or MetaCyc_GHE9_1099_MONOMER

301. MNXR32099_i, EC 1.3.1.54
   H(+) + NADPH + precorrin-6A ⇌ NADP(+) + precorrin-6B  (intracellular)

302. MNXR62516_i, EC 1.2.1.-
   H(+) + H(+) + apo-4'-lycopenoate + NADPH ⇌ apo-4'-lycopenal + H2O + NADP(+)  (intracellular)
   Genes: MetaCyc_GHE9_850_MONOMER or MetaCyc_GHE9_923_MONOMER or MetaCyc_GHE9_1045_MONOMER or MetaCyc_GHE9_1115_MONOMER or MetaCyc_GHE9_1854_MONOMER or MetaCyc_GHE9_1899_MONOMER

303. aldehyde:NADP+ oxidoreductase, EC 1.2.1.4, 1.2.1.5
   H2O + aldehyde + NADP(+) ⇌ 2 H(+) + NADPH + fatty acid anion  (intracellular)
   Genes: MetaCyc_GHE9_850_MONOMER or MetaCyc_GHE9_923_MONOMER or MetaCyc_GHE9_1045_MONOMER or MetaCyc_GHE9_1115_MONOMER or MetaCyc_GHE9_1854_MONOMER or MetaCyc_GHE9_1899_MONOMER

304. MNXR61872_i, EC 3.5.1.14
   H2O + an N-acylated aliphatic-L-amino acid ⇌ fatty acid anion + an aliphatic L-amino acid  (intracellular)
   Genes: MetaCyc_GHE9_1288_MONOMER

305. Monocarboxylic acid amide amidohydrolase, EC 3.5.1.4
   H2O + monocarboxylic acid amide ⇌ H(+) + NH4(+) + fatty acid anion  (intracellular)
   Genes: MetaCyc_GHE9_446_MONOMER

306. MNXR63220_i, EC 1.2.1.3
   H2O + fatty aldehyde + NAD(+) ⇌ H(+) + NADH(2-) + fatty acid anion  (intracellular)
   Genes: MetaCyc_GHE9_1246_MONOMER or MetaCyc_GHE9_1885_MONOMER

307. MNXR23952_i, EC 1.3.1.9
   H(+) + NADH(2-) + a trans dodec-2-enoyl-[acp] ⇌ a dodecanoyl-[acp] + NAD(+)  (intracellular)

308. MNXR63796_i, EC 2.3.1.41
   H(+) + a dodecanoyl-[acp] + malonyl-CoA ⇌ CoA + CO(2) + a 3-oxo-myristoyl-[acp]  (intracellular)
   Genes: MetaCyc_GHE9_2233_MONOMER or MetaCyc_GHE9_2320_MONOMER or MetaCyc_GHE9_349_MONOMER or MetaCyc_GHE9_1442_MONOMER

309. MNXR24125_i
   H(+) + pyruvate + acetaldehyde ⇌ acetoin + CO(2)  (intracellular)
   Genes: MetaCyc_GHE9_539_MONOMER

310. MNXR24604_i
   2 acetaldehyde ⇌ acetoin  (intracellular)
   Genes: MetaCyc_GHE9_993_MONOMER

311. MNXR62057_i, EC 4.1.1.8
   H(+) + oxalyl-CoA(5-) ⇌ CO(2) + formyl-CoA  (intracellular)
   Genes: MetaCyc_GHE9_539_MONOMER

312. MNXR63855_i, EC 2.8.3.16
   formate + oxalyl-CoA(5-) ⇌ oxalate(2-) + formyl-CoA  (intracellular)
   Genes: MetaCyc_GHE9_845_MONOMER

313. MNXR62056_i, EC 2.8.3.2
   succinate(2-) + oxalyl-CoA(5-) ⇌ oxalate(2-) + succinyl-CoA  (intracellular)

314. MNXR64196_i, EC 2.3.1.117
   H2O + (S)-2,3,4,5-tetrahydrodipicolinate(2-) + succinyl-CoA ⇌ CoA + L-2-succinylamino-6-oxoheptanedioate(3-)  (intracellular)
   Genes: MetaCyc_GHE9_751_MONOMER

315. MNXR61980_i, EC 2.3.1.46
   CoA + O-succinyl-L-homoserinate(1-) ⇌ L-homoserine zwitterion + succinyl-CoA  (intracellular)

316. MNXR64187_i, EC 6.2.1.5
   ADP + phosphate + succinyl-CoA ⇌ CoA + succinate(2-) + ATP  (intracellular)
   Genes: MetaCyc_GHE9_118_MONOMER or MetaCyc_GHE9_117_MONOMER

317. MNXR64188_i, EC 6.2.1.4
   H(+) + CoA + succinate(2-) + GTP ⇌ GDP(2-) + phosphate + succinyl-CoA  (intracellular)
   Genes: MetaCyc_GHE9_118_MONOMER

318. MNXR61836_i, EC 2.3.1.37
   H(+) + glycine + succinyl-CoA ⇌ CoA + CO(2) + 5-aminolevulinate  (intracellular)
   Genes: MetaCyc_GHE9_2517_MONOMER

319. R03758, EC 1.1.1.103
   2 H(+) + L-2-amino-3-oxobutanoate ⇌ ammonioacetone + CO(2)  (intracellular)

320. MNXR37931_i
   a cis-Δ3-decenoyl-[acp] + a malonyl-[acp] ⇌ a 3-oxo-cis-Δ5-dodecenoyl-[acp] + CO(2) + holo-[acyl-carrier protein]  (intracellular)

321. MNXR63775_i, EC 3.1.2.14
   H2O + a stearoyl-[acp] ⇌ H(+) + stearate + holo-[acyl-carrier protein]  (intracellular)

322. MNXR37790_i
   a 3-oxo-petroslinoyl-[acp] + CO(2) + holo-[acyl-carrier protein] ⇌ a Δ4-hexadecenoyl-[acp] + a malonyl-[acp]  (intracellular)

323. MNXR62388_i, EC 2.3.1.180
   a 3-oxo-glutaryl-[acp] methyl ester + CoA + CO(2) ⇌ a malonyl-[acp] + malonyl-CoA methyl ester  (intracellular)

324. MNXR22038_i
   H(+) + a reduced hydrogenase 3 + CO(2) ⇌ an oxidized hydrogenase 3 + formate  (intracellular)
   Genes: MetaCyc_GHE9_1635_MONOMER

325. MNXR62576_i
   2 H(+) + a reduced hydrogenase 3 ⇌ an oxidized hydrogenase 3 + H2  (intracellular)

326. R09094
   H(+) + formate ⇌ CO(2) + H2  (intracellular)
   Genes: MetaCyc_GHE9_599_MONOMER

327. MNXR57132_i, EC 1.2.7.4
   H(+) + CO(2) + reduced ferredoxin ⇌ oxidized ferredoxin + H2O + carbon monoxide  (intracellular)

328. MNXR61853_i, EC 2.3.1.169
   CoA + a [methyl-Co(III) corrinoid Fe-S protein] + carbon monoxide ⇌ acetyl-CoA(4-) + a [Co(I) corrinoid Fe-S protein]  (intracellular)
   Genes: MetaCyc_GHE9_210_MONOMER

329. MNXR20546_i, EC 2.1.1.258
   5-methyltetrahydrofolate(2-) + a [Co(I) corrinoid Fe-S protein] ⇌ (6S)-5,6,7,8-tetrahydrofolate + a [methyl-Co(III) corrinoid Fe-S protein]  (intracellular)

330. MNXR62026_i, EC 2.1.2.9
   (6S)-5,6,7,8-tetrahydrofolate + N-formylmethionyl-tRNA(fMet) ⇌ 10-formyltetrahydrofolate(2-) + L-methionyl-tRNA(fMet)  (intracellular)
   Genes: MetaCyc_GHE9_2530_MONOMER

331. MNXR62625_i, EC 2.3.1.9
   CoA + β-ketovaleryl-CoA ⇌ acetyl-CoA(4-) + propanoyl-CoA  (intracellular)
   Genes: MetaCyc_GHE9_288_MONOMER or MetaCyc_GHE9_1098_MONOMER or MetaCyc_GHE9_1266_MONOMER or MetaCyc_GHE9_1290_MONOMER or MetaCyc_GHE9_1570_MONOMER

332. MNXR61478_i, EC 2.3.3.5
   H2O + oxaloacetate + propanoyl-CoA ⇌ H(+) + CoA + (2S,3S)-2-methylcitrate(3-)  (intracellular)
   Genes: MetaCyc_GHE9_1341_MONOMER

333. MNXR33677_i, EC 4.2.1.79
   (Z)-but-2-ene-1,2,3-tricarboxylate + H2O ⇌ (2S,3S)-2-methylcitrate(3-)  (intracellular)
   Genes: MetaCyc_GHE9_1333_MONOMER

334. MNXR62077_i, EC 6.2.1.17
   diphosphate(3-) + AMP + propanoyl-CoA ⇌ CoA + ATP + propionate  (intracellular)
   Genes: MetaCyc_GHE9_1549_MONOMER

335. MNXR63690_i, EC 1.3.1.84
   H(+) + NADPH + acryloyl-CoA(4-) ⇌ NADP(+) + propanoyl-CoA  (intracellular)
   Genes: MetaCyc_GHE9_1549_MONOMER

336. MNXR63654_i
   H(+) + CoA + ATP + NADPH + 3-hydroxypropanoate ⇌ diphosphate(3-) + AMP + H2O + NADP(+) + propanoyl-CoA  (intracellular)
   Genes: MetaCyc_GHE9_1549_MONOMER

337. MNXR62331_i, EC 1.2.1.27
   H(+) + NADH(2-) + bicarbonate + propanoyl-CoA ⇌ CoA + H2O + NAD(+) + (S)-methylmalonate semialdehyde  (intracellular)

338. RXN-14056
   (R)-methylmalonate-semialdehyde ⇌ (S)-methylmalonate semialdehyde  (intracellular)

339. MNXR23951_i, EC 1.3.1.9
   H(+) + NADH(2-) + a trans-Δ2-decenoyl-[acp] ⇌ a decanoyl-[acp] + NAD(+)  (intracellular)

340. MNXR23949_i, EC 1.3.1.9
   H(+) + NADH(2-) + a trans hex-2-enoyl-[acp] ⇌ a hexanoyl-[acp] + NAD(+)  (intracellular)

341. RXN66-478
   phytol + NAD(+) ⇌ phytenal: C20H38O + NADH(2-) + H(+)  (intracellular)

342. MNXR23934_i, EC 1.3.1.9
   H(+) + NADH(2-) + a trans-octadec-2-enoyl-[acp] ⇌ a stearoyl-[acp] + NAD(+)  (intracellular)

343. RXN66-479
   phytenal: C20H38O + NAD(+) + H2O ⇌ phytenate: C20H37O2 + NADH(2-) + 2 H(+)  (intracellular)
   Genes: MetaCyc_GHE9_1246_MONOMER or MetaCyc_GHE9_1885_MONOMER

344. MNXR64144_i, EC 1.2.1.-
   H2O + fatty aldehyde + NAD(+) ⇌ 2 H(+) + NADH(2-) + a 2,3,4-saturated fatty acid  (intracellular)
   Genes: MetaCyc_GHE9_1246_MONOMER or MetaCyc_GHE9_1885_MONOMER

345. MNXR61858_i, EC 6.2.1.3
   diphosphate(3-) + AMP + a 2,3,4-saturated fatty acyl CoA ⇌ CoA + ATP + a 2,3,4-saturated fatty acid  (intracellular)
   Genes: MetaCyc_GHE9_1267_MONOMER

346. MNXR64197_i, EC 3.1.2.2
   H2O + a 2,3,4-saturated fatty acyl CoA ⇌ H(+) + CoA + a 2,3,4-saturated fatty acid  (intracellular)
   Genes: MetaCyc_GHE9_2334_MONOMER

347. MNXR24001_i, EC 1.2.1.3
   H2O + NAD(+) + 3-dimethylsulfoniopropionaldehyde ⇌ 2 H(+) + NADH(2-) + S,S-dimethyl-beta-propiothetin  (intracellular)
   Genes: MetaCyc_GHE9_1246_MONOMER or MetaCyc_GHE9_1885_MONOMER

348. MNXR22555_i, EC 1.2.1.3
   H2O + D-glyceraldehyde 3-phosphate + NAD(+) ⇌ 2 H(+) + NADH(2-) + 3-phospho-D-glycerate  (intracellular)
   Genes: MetaCyc_GHE9_1246_MONOMER or MetaCyc_GHE9_1885_MONOMER

349. MNXR62414_i, EC 1.2.1.3
   2 H(+) + NADH(2-) + (2-trans-6-trans)-farnesoate ⇌ (2E,6E)-farnesal + H2O + NAD(+)  (intracellular)
   Genes: MetaCyc_GHE9_1246_MONOMER or MetaCyc_GHE9_1885_MONOMER

350. MNXR20704_i, EC 1.2.1.3
   H2O + octanal + NAD(+) ⇌ 2 H(+) + NADH(2-) + octanoate  (intracellular)
   Genes: MetaCyc_GHE9_850_MONOMER or MetaCyc_GHE9_923_MONOMER or MetaCyc_GHE9_1045_MONOMER or MetaCyc_GHE9_1115_MONOMER or MetaCyc_GHE9_1854_MONOMER or MetaCyc_GHE9_1899_MONOMER or MetaCyc_GHE9_1246_MONOMER or MetaCyc_GHE9_1885_MONOMER

351. MNXR64148_i, EC 1.2.1.-
   H2O + fatty aldehyde + NAD(+) ⇌ 2 H(+) + NADH(2-) + a straight chain 2,3,4-saturated fatty acid  (intracellular)

352. MNXR22349_i
   NADH(2-) + H2O ⇌ (6R)-6beta-hydroxy-1,4,5,6-tetrahydronicotinamide adenine dinucleotide  (intracellular)

353. MNXR22348_i
   NADH(2-) + H2O ⇌ (6S)-6beta-hydroxy-1,4,5,6-tetrahydronicotinamide adenine dinucleotide  (intracellular)

354. MNXR23091_i, EC 1.2.1.-
   2 H2O + L-1-piperideine-6-carboxylate + NAD(+) ⇌ H(+) + NADH(2-) + L-2-aminoadipate  (intracellular)
   Genes: MetaCyc_GHE9_923_MONOMER

355. MNXR61938_i, EC 6.5.1.2
   DNA + NAD(+) + (deoxynucleotides)(m) ⇌ AMP + beta-nicotinamide D-ribonucleotide + (deoxynucleotides)(m)  (intracellular)
   Genes: MetaCyc_GHE9_361_MONOMER

356. RXN-14023
   glycolaldehyde + H(+) + NADPH ⇌ ethylene glycol + NADP(+)  (intracellular)
   Genes: MetaCyc_GHE9_850_MONOMER or MetaCyc_GHE9_923_MONOMER or MetaCyc_GHE9_1045_MONOMER or MetaCyc_GHE9_1115_MONOMER or MetaCyc_GHE9_1854_MONOMER or MetaCyc_GHE9_1899_MONOMER

357. RXN-14014
   (4S)-4-hydroxy-2,3,4,5-tetrahydro-(2S)-dipicolinate + NADPH + H(+) ⇌ (S)-2,3,4,5-tetrahydrodipicolinate(2-) + NADP(+) + H2O  (intracellular)
   Genes: MetaCyc_GHE9_35_MONOMER

358. MNXR3146_i, EC 1.1.1.86
   H(+) + (S)-2-hydroxy-2-ethyl-3-oxobutanoate + NADPH ⇌ (2R,3R)-2,3-dihydroxy-3-methylpentanoate + NADP(+)  (intracellular)
   Genes: MetaCyc_GHE9_541_MONOMER

359. L-aspartate:NADP+ oxidoreductase (deaminating), EC 1.4.1.21
   H2O + L-aspartate(1-) + NADP(+) ⇌ H(+) + NH4(+) + oxaloacetate + NADPH  (intracellular)
   Genes: MetaCyc_GHE9_1286_MONOMER

360. MNXR37222_i, EC 2.5.1.61
   4 H(+) + H2O + 4 porphobilinogen(1-) ⇌ 4 H(+) + 4 NH4(+) + hydroxymethylbilane  (intracellular)
   Genes: MetaCyc_GHE9_101_MONOMER

361. MNXR32575_i, EC 4.2.1.75
   H2O + uroporphyrinogen III(8-) ⇌ hydroxymethylbilane  (intracellular)
   Genes: MetaCyc_GHE9_102_MONOMER

362. MNXR20142_i, EC 1.4.3.2
   H(+) + H2O + dioxygen + L-argininium(1+) ⇌ H(+) + 5-guanidino-2-oxopentanoate + NH4(+) + hydrogen peroxide  (intracellular)
   Genes: MetaCyc_GHE9_1819_MONOMER

363. L-Amino-acid:oxygen oxidoreductase (deaminating), EC 1.4.3.1, 1.4.3.11, 1.4.3.2, 1.4.3.3, 1.4.3.7
   H2O + an L-amino acid + dioxygen ⇌ NH4(+) + hydrogen peroxide + a 2-oxocarboxylate  (intracellular)
   Genes: MetaCyc_GHE9_1819_MONOMER

364. 2-oxo-acid carboxy-lyase (aldehyde-forming), EC 4.1.1.1
   H(+) + a 2-oxocarboxylate ⇌ CO(2) + aldehyde  (intracellular)
   Genes: MetaCyc_GHE9_993_MONOMER

365. RCH2NH2:oxygen oxidoreductase(deaminating)(flavin-containing), EC 1.4.3.10, 1.4.3.12, 1.4.3.21, 1.4.3.22, 1.4.3.4, 1.4.3.5, 1.4.3.8
   H2O + dioxygen + an alkylamine ⇌ H(+) + NH4(+) + hydrogen peroxide + aldehyde  (intracellular)
   Genes: MetaCyc_GHE9_898_MONOMER or MetaCyc_GHE9_1161_MONOMER

366. MNXR63351_i
   2 H(+) + H2O + dioxygen + 4-Imidazolone-5-propanoate ⇌ NH4(+) + formate + 4-oxoglutaramate  (intracellular)

367. GTP 7,8-8,9-dihydrolase, EC 3.5.4.16
   H2O + GTP ⇌ H(+) + formate + 7,8-dihydroneopterin 3'-triphosphate(4-)  (intracellular)
   Genes: MetaCyc_GHE9_1455_MONOMER

368. glycinamide ribonucleotide transformylase, EC 2.1.2.-
   H(+) + N(2)-formyl-N(1)-(5-phospho-D-ribosyl)glycinamide(2-) + ADP + phosphate ⇌ ATP + formate + N(1)-(5-phospho-D-ribosyl)glycinamide(1-)  (intracellular)
   Genes: MetaCyc_GHE9_1898_MONOMER

369. Formyl-L-methionyl peptide amidohydrolase, EC 3.5.1.88
   H2O + formyl-L-methionyl peptide ⇌ H(+) + formate + methionyl peptide  (intracellular)
   Genes: MetaCyc_GHE9_38_MONOMER

370. MNXR57577_i, EC 4.1.99.17
   3 H(+) + 5'-deoxyadenosine + formate + L-methionine zwitterion + 4-amino-2-methyl-5-phosphonatomethylpyrimidine(2-) + carbon monoxide ⇌ S-adenosyl-L-methionine + 5-amino-1-(5-phosphonato-D-ribosyl)imidazol-3-ium  (intracellular)
   Genes: MetaCyc_GHE9_95_MONOMER

371. MNXR57399_i, EC 2.1.1.189
   H(+) + 5-methyluracil747 in 23S rRNA + S-adenosyl-L-homocysteine ⇌ uracil747 in 23S rRNA + S-adenosyl-L-methionine  (intracellular)
   Genes: MetaCyc_GHE9_389_MONOMER

372. MNXR9218_i, EC 2.1.1.195
   2 H(+) + S-adenosyl-L-homocysteine + cobalt-precorrin-6A ⇌ S-adenosyl-L-methionine + cobalt-precorrin-5B  (intracellular)

373. MNXR9226_i, EC 3.7.1.12
   H2O + cobalt-precorrin-5A ⇌ H(+) + cobalt-precorrin-5B + acetaldehyde  (intracellular)

374. MNXR1047_i, EC 1.11.1.6
   2 H2O + acetaldehyde ⇌ hydrogen peroxide + ethanol  (intracellular)
   Genes: MetaCyc_GHE9_582_MONOMER or MetaCyc_GHE9_2041_MONOMER

375. MNXR23435_i, EC 3.1.3.1
   ethanol + phosphate ⇌ ethyl phosphate(2-) + H2O  (intracellular)
   Genes: MetaCyc_GHE9_1111_MONOMER

376. MNXR19333_i, EC 1.13.12.16
   nitroethane + dioxygen ⇌ nitrite + acetaldehyde + MNXM9214_i  (intracellular)
   Genes: MetaCyc_GHE9_24_MONOMER

377. pyruvate carboxy-lyase (acetaldehyde-forming), EC 4.1.1.1, 4.1.1.7, 4.1.1.72, 4.1.1.74, 4.1.1.82
   H(+) + pyruvate ⇌ CO(2) + acetaldehyde  (intracellular)

378. MNXR63219_i
   H(+) + a 2(R)-hydroperoxy fatty acid ⇌ CO(2) + H2O + fatty aldehyde  (intracellular)

379. MNXR24112_i, EC 1.2.4.1
   H(+) + pyruvate + a [pyruvate dehydrogenase E2 protein] N6-lipoyl-L-lysine ⇌ CO(2) + a [pyruvate dehydrogenase E2 protein] N6-S-acetyldihydrolipoyl-L-lysine  (intracellular)
   Genes: MetaCyc_GHE9_1080_MONOMER

380. MNXR62612_i
   Thiamine diphosphate + a [pyruvate dehydrogenase E2 protein] N6-S-acetyldihydrolipoyl-L-lysine ⇌ a [pyruvate dehydrogenase E2 protein] N6-lipoyl-L-lysine + 2-Hydroxyethyl-ThPP  (intracellular)
   Genes: MetaCyc_GHE9_1080_MONOMER

381. 2-Acetolactate pyruvate-lyase (carboxylating), EC 2.2.1.6
   pyruvate + 2-Hydroxyethyl-ThPP ⇌ H(+) + 2-acetyllactate + Thiamine diphosphate  (intracellular)
   Genes: PCRYO_RS02705 [Pcryo_0522] or ilvN [Pcryo_0523] or PCRYO_RS07890 [Pcryo_1549]

382. MNXR57101_i, EC 2.7.6.2
   H(+) + AMP + Thiamine diphosphate ⇌ ATP + thiamine(1+)  (intracellular)

383. MNXR5047_i, EC 3.1.3.2
   H2O + thiamine(1+) monophosphate(2-) ⇌ thiamine(1+) + phosphate  (intracellular)
   Genes: MetaCyc_GHE9_684_MONOMER

384. MNXR5103_i, EC 2.7.1.89
   H(+) + thiamine(1+) monophosphate(2-) + ADP ⇌ ATP + thiamine(1+)  (intracellular)

385. MNXR64061_i, EC 6.4.1.3
   H(+) + 2-carboxyl-cerotoyl-CoA ⇌ hexacosanoyl-CoA + CO(2)  (intracellular)
   Genes: MetaCyc_GHE9_350_MONOMER

386. MNXR61976_i, EC 1.7.2.-
   H2O + 2 ferricytochrome c + hydroxylamine ⇌ 5 H(+) + nitrite + 2 a reduced c-type cytochrome  (intracellular)

387. MNXR63084_i
   a reduced c-type cytochrome + an oxidized cytochrome c554 ⇌ a reduced cytochrome c554 + ferricytochrome c  (intracellular)

388. MNXR37817_i, EC 2.1.1.133
   S-adenosyl-L-homocysteine + cobalt-precorrin-5A ⇌ S-adenosyl-L-methionine + cobalt-precorrin-4  (intracellular)
   Genes: MetaCyc_GHE9_1355_MONOMER

389. MNXR37816_i, EC 2.1.1.131
   H(+) + S-adenosyl-L-methionine + cobalt-precorrin-3 ⇌ S-adenosyl-L-homocysteine + cobalt-precorrin-4  (intracellular)

390. MNXR37815_i, EC 2.1.1.151
   H(+) + S-adenosyl-L-homocysteine + cobalt-precorrin-3 ⇌ S-adenosyl-L-methionine + cobalt-precorrin-2  (intracellular)

391. MNXR35271_i, EC 2.1.1.64
   H(+) + S-adenosyl-L-homocysteine + ubiquinol-9 ⇌ S-adenosyl-L-methionine + 3-demethylubiquinol-9  (intracellular)
   Genes: MetaCyc_GHE9_133_MONOMER

392. MNXR23718_i, EC 2.1.1.64
   H(+) + ubiquinol-7 + S-adenosyl-L-homocysteine ⇌ S-adenosyl-L-methionine + 3-demethylubiquinol-7  (intracellular)
   Genes: MetaCyc_GHE9_133_MONOMER

393. MNXR1632_i, EC 2.1.1.64
   H(+) + S-adenosyl-L-homocysteine + ubiquinol-8 ⇌ S-adenosyl-L-methionine + 3-demethylubiquinol-8  (intracellular)

394. MNXR13760_i, EC 2.1.1.64
   H(+) + S-adenosyl-L-homocysteine + ubiquinol-6 ⇌ S-adenosyl-L-methionine + 3-demethylubiquinol-6  (intracellular)
   Genes: MetaCyc_GHE9_133_MONOMER

395. MNXR23725_i, EC 2.1.1.64
   H(+) + S-adenosyl-L-homocysteine + ubiquinol-10 ⇌ S-adenosyl-L-methionine + 3-demethylubiquinol-10  (intracellular)

396. MNXR63937_i
   S-adenosyl-L-homocysteine + a protein containing methylthiolated aspartate ⇌ S-adenosyl-L-methionine + protein polypeptide chain  (intracellular)
   Genes: MetaCyc_GHE9_1750_MONOMER

397. MNXR61742_i, EC 3.4.11.15, 3.4.11.20, 3.4.11.21, 3.4.11.3, 3.4.11.6, 3.4.18.1, 3.4.21.-, 3.4.21.1, 3.4.21.10, 3.4.21.100, 3.4.21.102, 3.4.21.103, 3.4.21.106, 3.4.21.107, 3.4.21.108, 3.4.21.109, 3.4.21.112, 3.4.21.117, 3.4.21.118, 3.4.21.12, 3.4.21.19, 3.4.21.2, 3.4.21.20, 3.4.21.25, 3.4.21.26, 3.4.21.3, 3.4.21.34, 3.4.21.35, 3.4.21.36, 3.4.21.37, 3.4.21.39, 3.4.21.4, 3.4.21.48, 3.4.21.49, 3.4.21.50, 3.4.21.53, 3.4.21.57, 3.4.21.59, 3.4.21.61, 3.4.21.62, 3.4.21.63, 3.4.21.64, 3.4.21.65, 3.4.21.66, 3.4.21.67, 3.4.21.70, 3.4.21.71, 3.4.21.76, 3.4.21.78, 3.4.21.79, 3.4.21.80, 3.4.21.81, 3.4.21.82, 3.4.21.90, 3.4.21.91, 3.4.21.92, 3.4.21.93, 3.4.21.94, 3.4.21.96, 3.4.21.97, 3.4.21.99, 3.4.22.1, 3.4.22.10, 3.4.22.15, 3.4.22.16, 3.4.22.2, 3.4.22.25, 3.4.22.27, 3.4.22.3, 3.4.22.30, 3.4.22.31, 3.4.22.32, 3.4.22.33, 3.4.22.34, 3.4.22.35, 3.4.22.37, 3.4.22.38, 3.4.22.39, 3.4.22.41, 3.4.22.42, 3.4.22.43, 3.4.22.44, 3.4.22.46, 3.4.22.47, 3.4.22.48, 3.4.22.50, 3.4.22.51, 3.4.22.52, 3.4.22.6, 3.4.22.67, 3.4.22.7, 3.4.22.8, 3.4.23.1, 3.4.23.12, 3.4.23.16, 3.4.23.18, 3.4.23.19, 3.4.23.2, 3.4.23.20, 3.4.23.21, 3.4.23.22, 3.4.23.23, 3.4.23.24, 3.4.23.25, 3.4.23.26, 3.4.23.28, 3.4.23.29, 3.4.23.3, 3.4.23.30, 3.4.23.31, 3.4.23.32, 3.4.23.34, 3.4.23.40, 3.4.23.41, 3.4.23.42, 3.4.23.44, 3.4.23.47, 3.4.23.49, 3.4.23.5, 3.4.24.1, 3.4.24.11, 3.4.24.12, 3.4.24.15, 3.4.24.17, 3.4.24.18, 3.4.24.20, 3.4.24.21, 3.4.24.22, 3.4.24.23, 3.4.24.24, 3.4.24.25, 3.4.24.26, 3.4.24.27, 3.4.24.28, 3.4.24.29, 3.4.24.30, 3.4.24.31, 3.4.24.33, 3.4.24.34, 3.4.24.35, 3.4.24.36, 3.4.24.37, 3.4.24.38, 3.4.24.39, 3.4.24.40, 3.4.24.41, 3.4.24.42, 3.4.24.43, 3.4.24.44, 3.4.24.45, 3.4.24.46, 3.4.24.47, 3.4.24.48, 3.4.24.49, 3.4.24.50, 3.4.24.51, 3.4.24.52, 3.4.24.53, 3.4.24.54, 3.4.24.6, 3.4.24.60, 3.4.24.61, 3.4.24.62, 3.4.24.63, 3.4.24.65, 3.4.24.66, 3.4.24.67, 3.4.24.69, 3.4.24.72, 3.4.24.73, 3.4.24.74, 3.4.24.78, 3.4.24.81, 3.4.24.83, 3.4.24.85, 3.4.25.1, 5.3.4.1
   protein polypeptide chain ⇌ a peptide  (intracellular)
   Genes: MetaCyc_GHE9_319_MONOMER or MetaCyc_GHE9_698_MONOMER or MetaCyc_GHE9_1214_MONOMER or MetaCyc_GHE9_2278_MONOMER or MetaCyc_GHE9_1941_MONOMER